Organism: Micrococcus endophyticus. Proteins placed by automatic annotation (unreviewed entries).

Sub-pathway: D-glyceraldehyde 3-phosphate and beta-D-fructose 6-phosphate from D-ribose 5-phosphate and D-xylulose 5-phosphate (non-oxidative stage)
Step 2 of 3: transaldolase (EC 2.2.1.2). Genes: tal (HDA33_000732, A0A7W9JI91)
  D-sedoheptulose 7-phosphate + D-glyceraldehyde 3-phosphate = D-erythrose 4-phosphate + beta-D-fructose 6-phosphate [RHEA:17053]

Sub-pathway: D-ribulose 5-phosphate from D-glucose 6-phosphate (oxidative stage)
Step 1 of 3: glucose-6-phosphate dehydrogenase (NADP(+)) (EC 1.1.1.49); glucose-6-phosphate dehydrogenase [NAD(P)(+)] (EC 1.1.1.363). Genes: zwf (HDA33_000734, A0A7W9JHT2)
  D-glucose 6-phosphate + NADP(+) = 6-phospho-D-glucono-1,5-lactone + NADPH + H(+) [RHEA:15841]
Step 3 of 3: phosphogluconate dehydrogenase (NADP(+)-dependent, decarboxylating) (EC 1.1.1.44). Genes: HDA33_000915 (A0A7W9JJ08)
  6-phospho-D-gluconate + NADP(+) = D-ribulose 5-phosphate + CO2 + NADPH [RHEA:10116]

Pathway: pentose phosphate pathway (carbohydrate degradation) in Micrococcus endophyticus.
